Hypericibacter-adhaerens (paromita98/RECONSTRUCTION-OF-GENOME-SCALE-METABOLIC-MODEL): propanoyl CoA degradation I
Organism: Hypericibacter adhaerens
4 reactions and 6 genes.

1. (R)-Methylmalonyl-CoA CoA-carbonylmutase, EC 5.4.99.2
   L-methylmalonyl-CoA <=> Succinyl-CoA  (cytosol)
   Genes: NZ_CP042582_1_4775130_4773013 or NZ_CP042582_1_4912796_4910910
   KEGG R00833; MetaNetX MNXR101661

2. Propanoyl-CoA:carbon-dioxide ligase (ADP-forming), EC 6.4.1.3
   ATP + H2CO3 + Propionyl-CoA => Phosphate + H+ + ADP + D-methylmalonyl-CoA  (cytosol)
   Genes: (NZ_CP042582_1_2110113_2111642 or NZ_CP042582_1_2123568_2125187) and NZ_CP042582_1_2112442_2114421
   KEGG R01859; MetaNetX MNXR103100

3. Methylmalonyl-CoA epimerase, EC 5.1.99.1
   L-methylmalonyl-CoA <=> D-methylmalonyl-CoA  (cytosol)
   Genes: NZ_CP042582_1_2601987_2601586
   KEGG R02765; MetaNetX MNXR101657

4. butanoyl-CoA:carbon-dioxide ligase (ADP-forming), EC 6.4.1.3
   4 H+ + ATP + H2CO3 + Butyryl-CoA => Phosphate + ADP + Ethylmalonyl-CoA  (cytosol)
   Genes: (NZ_CP042582_1_2110113_2111642 or NZ_CP042582_1_2123568_2125187) and NZ_CP042582_1_2112442_2114421
   KEGG R08924; MetaNetX MNXR112415

Genes: NZ_CP042582_1_4775130_4773013, NZ_CP042582_1_4912796_4910910, NZ_CP042582_1_2110113_2111642, NZ_CP042582_1_2123568_2125187, NZ_CP042582_1_2112442_2114421, NZ_CP042582_1_2601987_2601586